Central Metabolism in Rhizobium flavum YW14
Subsystem of EMBL GEMs Rhizobium flavum YW14, a genome-scale metabolic model of Rhizobium flavum YW14. It holds 3 reactions and 5 genes.
The model file names no subsystems; reactions are grouped by the subsystem or pathway that their identifiers have in BiGG, VMH, KEGG or MetaCyc, so a group may be only a fragment of its pathway.

- FAD + Glycerol 3-phosphate => Dihydroxyacetone phosphate + FADH2 in the cytosol. Glycerol-3-phosphate dehydrogenase (FAD) (EC 1.1.99.5), encoded by WP_077545856.1.
- Myo-Inositol + NAD+ => H+ + NADH + 2-Inosose in the cytosol. Inositol 2-dehydrogenase (EC 1.1.1.18), encoded by WP_077545865.1 or WP_077545970.1 or WP_077546367.1.
- ATP + Phosphate + Pyruvate => AMP + H+ + Phosphoenolpyruvate + Diphosphate in the cytosol. Pyruvate,phosphate dikinase. (EC 2.7.9.1), encoded by WP_077548067.1.

Genes: WP_077545856.1, WP_077545865.1, WP_077545970.1, WP_077546367.1, WP_077548067.1